MapMan bin: Protein modification > lipidation > glycophosphatidylinositol (GPI) anchor addition > GPI pre-assembly > GPI N-acetylglucosamine transferase complex > component PIG-A
Species: Carica papaya
Database: MapMan bin assignment (PLAZA 5.0)
Identifier: 18.3.4.1.1.1
Parent bin: Protein modification > lipidation > glycophosphatidylinositol (GPI) anchor addition > GPI pre-assembly > GPI N-acetylglucosamine transferase complex

Genes assigned to this bin (1):
- Cpa.g.sc65.21
